Organism: Aspergillus chevalieri. Proteins placed by automatic annotation (unreviewed entries).

Member: nitrite reductase [NAD(P)H] (EC 1.7.1.4); nitrite reductase (NADH) (EC 1.7.1.15). Genes: ACHE_30394S (A0A7R7VL17)
  NH4(+) + 3 NAD(+) + 2 H2O = nitrite + 3 NADH + 5 H(+) [RHEA:24628]
  NH4(+) + 3 NADP(+) + 2 H2O = nitrite + 3 NADPH + 5 H(+) [RHEA:24632]

Pathway: nitrate reduction (assimilation) (nitrogen metabolism) in Aspergillus chevalieri.
